One subsystem of AGORA2 Acaricomes phytoseiuli DSM 14247, a genome-scale metabolic model of Acaricomes phytoseiuli DSM 14247, version 2.01: 3 reactions and 5 genes.

- 2 H+ + 2 superoxide → Hydrogen peroxide + O2 in the cytosol. Superoxide Dismutase (EC 1.15.1.1), encoded by C501_RS0108530. KEGG R00275; MetaNetX MNXR104498.
- Hydrogen peroxide + Reduced thioredoxin → 2 H2O + Oxidized thioredoxin in the cytosol. hydrogen peroxide reductase (thioredoxin) (EC 1.11.1.7), encoded by C501_RS0107380 or C501_RS0105495. MetaNetX MNXR84323.
- 2 Hydrogen peroxide → 2 H2O + O2 in the cytosol. Hydrogen-Peroxide:Hydrogen-Peroxide Oxidoreductase Ec:1.11.1.6, encoded by C501_RS0106620 or C501_RS0103180. MetaNetX MNXR1045.

Subsystem: ROS detoxification